jasmonoyl-L-isoleucine inactivation

Organism: Camptotheca acuminata
Source: CacuminataCyc enzyme list, placed on PMN pathways by enzyme name (computationally predicted pathway/genome database)

Reaction steps:
1. (+)-7-epi-jasmonoyl-L-isoleucine + NADPH + dioxygen + H+ => (+)-7-epi-12-hydroxyjasmonoyl-L-isoleucine + NADP+ + H2O (EC 1.14.13; RXN-12421)
   enzyme: jasmonoyl-L-amino acid 12-hydroxylase, encoded by CACGENE07651, CACGENE16282, CACGENE00498, CACGENE19090, CACGENE23887
2. (+)-7-epi-12-hydroxyjasmonoyl-L-isoleucine + a reduced [NADPH-hemoprotein reductase] + dioxygen => (+)-7-epi-12-oxojasmonoyl-L-isoleucine + an oxidized [NADPH-hemoprotein reductase] + 2 H2O (RXN-18479)
   no enzyme is linked to this step in the database
3. (+)-7-epi-12-oxojasmonoyl-L-isoleucine + a reduced [NADPH-hemoprotein reductase] + dioxygen => (+)-7-epi-12-hydroxy-12-oxojasmonoyl-L-isoleucine + H2O + an oxidized [NADPH-hemoprotein reductase] + H+ (RXN-18480)
   no enzyme is linked to this step in the database
4. (+)-7-epi-12-hydroxyjasmonoyl-L-isoleucine + H2O => cis-tuberonic acid + L-isoleucine (EC 3.5.1.127; RXN-18481)
   enzyme: jasmonoyl-L-isoleucine hydrolase, encoded by CACGENE09639, CACGENE15227, CACGENE18709, CACGENE22710, CACGENE24132, CACGENE04833, CACGENE06865, CACGENE06866, CACGENE07111
   follows step 1
5. UDP-α-D-glucose + cis-tuberonic acid => cis-tuberonic acid glucoside + UDP + H+ (EC 2.4.1.-; RXN-18482)
   no enzyme is linked to this step in the database
6. tuberonic acid + 3'-phosphoadenylyl-sulfate => adenosine 3',5'-bisphosphate + a 12-hydroxyjasmonate sulfate + H+ (EC 2.8.2; RXN-10451)
   no enzyme is linked to this step in the database
   follows step 4

Genes (14): CACGENE07651, CACGENE16282, CACGENE00498, CACGENE19090, CACGENE23887, CACGENE09639, CACGENE15227, CACGENE18709, CACGENE22710, CACGENE24132, CACGENE04833, CACGENE06865, CACGENE06866, CACGENE07111

Identifier: PWY-7859
Pathway class: Metabolite Inactivation
Linked pathways: (+)-7-epi-jasmonoyl-L-isoleucine -> jasmonoyl-amino acid conjugates biosynthesis I
Expected taxonomic range: Viridiplantae
Expected taxonomic range: Viridiplantae
References: PMID 27459369, 17995915, 21576464, 25210037, 24467969, 12637544

Summary (from the reference record of this pathway):
Jasmonates, including the conjugate jasmonoyl-L-isoleucine (JA-ILe), are an important class of compounds, related to jasmonic acid, found in many, if not all, plant species. These compounds may participate in a number of biological processes including resistance to herbivores and some pathogens, senescence, reproductive development, and protection against ozone [PMID 16807821, 17513307, 19025383]. The hormonal action of jasmonate is controlled by the precise balance between its biosynthesis and inactivation. One of the main inactivation pathways is the oxidation of jasmonoyl-L-isoleucine at the C-12 position. Three successive oxidation steps, catalyzed by cytochromes P450 CYP94B3 and CYP94C1, can convert the compound to (+)-7-epi-12-hydroxyjasmonoyl-L-isoleucine (12-OHJA), (+)-7-epi-12-oxojasmonoyl-L-isoleucine and (+)-7-epi-12-hydroxy-12-oxojasmonoyl-L-isoleucine [PMID 22215670, 26164240]. The biological role of 12-OHJA is ambiguous. It has been shown to induce tuber formation in potatoes. It appears not to effect root growth and germination in tomato [PMID 17995915], although it does prompt distinct sets of transcriptional changes in that plant [PMID 17995915]. 12OH-JA-Ile is less effective than JA-Ile in promoting COI1-JAZ interaction, although it still maintains some activity as a receptor ligand [PMID 21576464]. 12COOH-JA-Ile, on the other hand, is completely inactive in promoting COI1-JAZ interaction [PMID 25210037]. A branching point exists at the level of (+)-7-epi-12-hydroxyjasmonoyl-L-isoleucine due to the action of hydrolases encoded by the ILL4 and ILL6 genes, which liberate the isoleucyl group, generating cis-tuberonic acid, which so far appears to be inactive. cis-tuberonic acid is known to be sulfated into a 12-hydroxyjasmonate sulfate (12-OHJA) [PMID 17995915] and glucosylated into cis-tuberonic acid glucoside [PMID 24467969]. No biological activity has been attributed to the sulfated 12-OHJA derivative. Unlike methyl JA, a 12-hydroxyjasmonate sulfate does not inhibit germination or root elongation in tomato seedlings [PMID 17995915]. Its fate is also not clear, but it is not likely to be a hydrolyzable storage form of hydroxyjasmonate because the Arabidopsis genome is not predicted to encode sulfatases [PMID 12637544].
